Pathway: Amino sugar and nucleotide sugar metabolism - Promethearchaeum syntrophicum
KEGG pathway psyt00520
Organism: Promethearchaeum syntrophicum (Prokaryotes > Archaea > Promethearchaeota > Promethearchaeum)
Derived from the reference map by orthology, which does not show that the pathway is active here.
Class: Metabolism > Glycan biosynthesis and metabolism

[UDP-Gal biosynthesis, Gal => UDP-Gal (module M00554, complete in this genome)]
1) alpha-D-Galactose => alpha-D-Galactose 1-phosphate. ATP + alpha-D-Galactose <=> ADP + alpha-D-Galactose 1-phosphate (R01092, EC 2.7.1.6). Catalysed by galactokinase: galK (DSAG12_00353).
2) alpha-D-Galactose 1-phosphate <=> UDP-alpha-D-galactose. UDP-glucose + alpha-D-Galactose 1-phosphate <=> D-Glucose 1-phosphate + UDP-alpha-D-galactose (R00955, EC 2.7.7.12). Catalysed by UDPglucose--hexose-1-phosphate uridylyltransferase: galT (DSAG12_00439).

[UDP-GlcNAc biosynthesis, prokaryotes, Fru-6P => UDP-GlcNAc (module M00909, partly present)]
1) D-Fructose 6-phosphate => D-Glucosamine 6-phosphate. L-Glutamine + D-Fructose 6-phosphate <=> L-Glutamate + D-Glucosamine 6-phosphate (R00768, EC 2.6.1.16). Catalysed by glutamine---fructose-6-phosphate transaminase (isomerizing): glmS_5 (DSAG12_03741), glmS_1 (DSAG12_00135), glmS_4 (DSAG12_02281).
2) D-Glucosamine 6-phosphate <=> alpha-D-Glucosamine 1-phosphate. Reaction R02060. No gene is listed for this step.
3) alpha-D-Glucosamine 1-phosphate => N-Acetyl-alpha-D-glucosamine 1-phosphate. Acetyl-CoA + alpha-D-Glucosamine 1-phosphate <=> CoA + N-Acetyl-alpha-D-glucosamine 1-phosphate (R05332, EC 2.3.1.157). Catalysed by UDP-N-acetylglucosamine diphosphorylase / glucose-1-phosphate thymidylyltransferase / UDP-N-acetylgalactosamine diphosphorylase / glucosamine-1-phosphate N-acetyltransferase / galactosamine-1-phosphate N-acetyltransferase: glmU_4 (DSAG12_02719).
4) N-Acetyl-alpha-D-glucosamine 1-phosphate => UDP-N-acetyl-alpha-D-glucosamine. UTP + N-Acetyl-alpha-D-glucosamine 1-phosphate <=> Diphosphate + UDP-N-acetyl-alpha-D-glucosamine (R00416, EC 2.7.7.23). Catalysed by UDP-N-acetylglucosamine diphosphorylase / glucose-1-phosphate thymidylyltransferase / UDP-N-acetylgalactosamine diphosphorylase / glucosamine-1-phosphate N-acetyltransferase / galactosamine-1-phosphate N-acetyltransferase: glmU_4.

[UDP-GalNAc biosynthesis, Fru-6P => UDP-GalNAc (module M01002, partly present)]
1) D-Fructose 6-phosphate => D-Glucosamine 6-phosphate. Reaction R00768 (glmS_5, glmS_1, glmS_4), as in step 1 of module M00909.
2) D-Glucosamine 6-phosphate <=> D-Galactosamine 6-phosphate. Reaction R12220. No gene is listed for this step.
3) D-Galactosamine 6-phosphate <=> alpha-D-Galactosamine 1-phosphate. Reaction R12221. No gene is listed for this step.
4) alpha-D-Galactosamine 1-phosphate => N-Acetyl-alpha-D-galactosamine 1-phosphate. Acetyl-CoA + alpha-D-Galactosamine 1-phosphate <=> CoA + N-Acetyl-alpha-D-galactosamine 1-phosphate (R12242, EC 2.3.1.276). Catalysed by UDP-N-acetylglucosamine diphosphorylase / glucose-1-phosphate thymidylyltransferase / UDP-N-acetylgalactosamine diphosphorylase / glucosamine-1-phosphate N-acetyltransferase / galactosamine-1-phosphate N-acetyltransferase: glmU_4.
5) N-Acetyl-alpha-D-galactosamine 1-phosphate <=> UDP-N-acetyl-D-galactosamine. UTP + N-Acetyl-alpha-D-galactosamine 1-phosphate <=> Diphosphate + UDP-N-acetyl-D-galactosamine (R10183, EC 2.7.7.83). Catalysed by UDP-N-acetylglucosamine diphosphorylase / glucose-1-phosphate thymidylyltransferase / UDP-N-acetylgalactosamine diphosphorylase / glucosamine-1-phosphate N-acetyltransferase / galactosamine-1-phosphate N-acetyltransferase: glmU_4.

[UDP-Xyl/L-Ara biosynthesis, UDP-Glc => UDP-Xyl => UDP-L-Ala (module M00997, partly present)]
1) UDP-glucose => UDP-glucuronate. UDP-glucose + H2O + 2 NAD+ <=> UDP-glucuronate + 2 NADH + 2 H+ (R00286, EC 1.1.1.22). Catalysed by UDPglucose 6-dehydrogenase: aglM (DSAG12_01705).
2) UDP-glucuronate => UDP-D-xylose. UDP-glucuronate <=> UDP-D-xylose + CO2 (R01384, EC 4.1.1.35). Catalysed by UDP-glucuronate decarboxylase: DSAG12_01552.
3) UDP-D-xylose <=> UDP-L-arabinose. Reaction R01473. No gene is listed for this step.

[GDP-Man biosynthesis, Man => GDP-Man (module M01015, partly present)]
1) D-Mannose => D-Mannose 6-phosphate. Reaction R01326. No gene is listed for this step.
2) D-Mannose 6-phosphate <=> D-Mannose 1-phosphate (R01818, EC 5.4.2.8). Catalysed by phosphomannomutase / phosphoglucomutase: glmM_2 (DSAG12_02300); mannose-1-phosphate guanylyltransferase / phosphomannomutase: glmM_1 (DSAG12_01504).
3) D-Mannose 1-phosphate <=> GDP-mannose. GTP + D-Mannose 1-phosphate <=> Diphosphate + GDP-mannose (R00885, EC 2.7.7.13). Catalysed by mannose-1-phosphate guanylyltransferase: glmU_3 (DSAG12_01505); mannose-1-phosphate guanylyltransferase: DSAG12_01833; mannose-1-phosphate guanylyltransferase / phosphomannomutase: glmM_1.

[Further reactions]
alpha-D-Glucose 6-phosphate <=> D-Glucose 1-phosphate. D-Glucose 1-phosphate <=> alpha-D-Glucose 6-phosphate (R00959, EC 5.4.2.2). Catalysed by phosphomannomutase / phosphoglucomutase: glmM_2.
UDP-glucose <=> UDP-alpha-D-galactose (R00291, EC 5.1.3.2). Catalysed by UDP-glucose 4-epimerase: DSAG12_02034.
UDP-N-acetyl-alpha-D-glucosamine <=> UDP-N-acetyl-D-mannosamine (R00420, EC 5.1.3.14). Catalysed by UDP-N-acetylglucosamine 2-epimerase (non-hydrolysing): wecB (DSAG12_01874).
alpha-D-Glucose 6-phosphate <=> beta-D-Fructose 6-phosphate (R02740, EC 5.3.1.9). Catalysed by glucose-6-phosphate isomerase: pgi (DSAG12_03753).
alpha-D-Glucose 6-phosphate <=> D-Fructose 6-phosphate (R13199, EC 5.3.1.9). Catalysed by glucose-6-phosphate isomerase: pgi.
D-Glucose 1-phosphate => dTDP-glucose. dTTP + D-Glucose 1-phosphate <=> Diphosphate + dTDP-glucose (R02328, EC 2.7.7.24). Catalysed by UDP-N-acetylglucosamine diphosphorylase / glucose-1-phosphate thymidylyltransferase / UDP-N-acetylgalactosamine diphosphorylase / glucosamine-1-phosphate N-acetyltransferase / galactosamine-1-phosphate N-acetyltransferase: glmU_4.
GDP-L-fucose <=> GDP-4-dehydro-6-deoxy-D-mannose. GDP-L-fucose + NADP+ <=> GDP-4-dehydro-6-deoxy-D-mannose + NADPH + H+ (R05692, EC 1.1.1.271). Catalysed by GDP-L-fucose synthase: DSAG12_01849.

[Other genes on the map]
DSAG12_01862: short chain dehydrogenase [K15894; EC 4.2.1.115]
DSAG12_01853: hypothetical protein [K15897; EC 3.6.1.57]
pseI (DSAG12_01856): 3-deoxy-7-phosphoheptulonate synthase [K15898; EC 2.5.1.97]
gmd (DSAG12_01838): dTDP-glucose 4,6-dehydratase [K01711; EC 4.2.1.47]
DSAG12_01820: dTDP-glucose 4,6 dehydratase [K12454; EC 5.1.3.10]

[Modules complete in this genome]
UDP-Gal biosynthesis, Gal => UDP-Gal (M00554)
